Agmatine biosynthesis in Stutzerimonas kirkiae

Class: Amine and polyamine biosynthesis. Proteins placed by automatic annotation (unreviewed entries).

Sub-pathway: agmatine from L-arginine
Step 1 of 1: arginine decarboxylase (EC 4.1.1.19). Genes: speA (DNJ96_08655, A0A4Q9R9K1)
  L-arginine + H(+) = agmatine + CO2 [RHEA:17641]
